Organism: Triticum dicoccoides
Source: MapMan bin assignment (PLAZA 5.0)

Component MED6 (2):
LOC119330515, LOC119338259

Component MED30 (2):
LOC119354967, LOC119364105

Component MED8 (2):
- TRIDC5AG052900
- TRIDC5BG057030

Component MED11 (4):
LOC119340994, LOC119325564, TRIDC6AG024870, LOC119332441

Component MED17 (4):
LOC119329218, LOC119329935, LOC119337990, TRIDC4AG060910

Component MED18 (2):
LOC119316498, LOC119322033

Component MED19 (5):
LOC119298967, LOC119307281, LOC119330530, TRIDC5AG054870, TRIDC5BG058740

Component MED20 (5):
- TRIDC5BG035390
- TRIDC2AG072030
- TRIDC5AG033560
- TRIDC2BG077970
- TRIDC5AG033550

Component MED22 (3):
TRIDC3AG003870 TRIDC3BG006410 TRIDC6AG004420

Component MED28 (2):
TRIDC1AG016850, TRIDC1BG018070

MapMan bin: RNA biosynthesis > RNA polymerase II-dependent transcription > transcription co-activation > MEDIATOR complex > head module
Identifier: 15.3.4.4.1
Parent bin: RNA biosynthesis > RNA polymerase II-dependent transcription > transcription co-activation > MEDIATOR complex
Child terms with annotated genes: RNA biosynthesis > RNA polymerase II-dependent transcription > transcription co-activation > MEDIATOR complex > head module > component MED6 (2); RNA biosynthesis > RNA polymerase II-dependent transcription > transcription co-activation > MEDIATOR complex > head module > component MED30 (2); RNA biosynthesis > RNA polymerase II-dependent transcription > transcription co-activation > MEDIATOR complex > head module > component MED8 (2); RNA biosynthesis > RNA polymerase II-dependent transcription > transcription co-activation > MEDIATOR complex > head module > component MED11 (4); RNA biosynthesis > RNA polymerase II-dependent transcription > transcription co-activation > MEDIATOR complex > head module > component MED17 (4); RNA biosynthesis > RNA polymerase II-dependent transcription > transcription co-activation > MEDIATOR complex > head module > component MED18 (2); RNA biosynthesis > RNA polymerase II-dependent transcription > transcription co-activation > MEDIATOR complex > head module > component MED19 (5); RNA biosynthesis > RNA polymerase II-dependent transcription > transcription co-activation > MEDIATOR complex > head module > component MED20 (5); RNA biosynthesis > RNA polymerase II-dependent transcription > transcription co-activation > MEDIATOR complex > head module > component MED22 (3); RNA biosynthesis > RNA polymerase II-dependent transcription > transcription co-activation > MEDIATOR complex > head module > component MED28 (2)
